Organism: Carica papaya. PlantSEED functional roles with their genes and reactions; genes were assigned by protein similarity to curated Arabidopsis enzymes.

Formate dehydrogenase (EC 1.2.1.2)
  genes: evm.model.supercontig_39.91
  NAD + Formate <=> NADH + CO2

PlantSEED subsystem: One-carbon metabolism.
Class: Other
MetaCyc pathways covered: formate oxidation to CO2